3-deoxy-D-manno-octulosonate biosynthesis in Methylobacterium tarhaniae

Class: Carbohydrate biosynthesis. Proteins placed by automatic annotation (unreviewed entries).

Sub-pathway: 3-deoxy-D-manno-octulosonate from D-ribulose 5-phosphate
Step 2 of 3: 3-deoxy-8-phosphooctulonate synthase (EC 2.5.1.55). Genes: kdsA (VQ03_11825, A0A0J6T7P3), VQ03_28690 (A0A0J6UVC3)
  D-arabinose 5-phosphate + phosphoenolpyruvate + H2O = 3-deoxy-alpha-D-manno-2-octulosonate-8-phosphate + phosphate [RHEA:14053]
